AGORA2 Herbaspirillum huttiense NFYY 53159, a genome-scale metabolic model of Herbaspirillum huttiense NFYY 53159: subsystems with one or two reactions
Reactions are grouped by the subsystem they have in other AGORA2 strains.

1. 3-Hydroxypropionyl-CoA hydro-lyase
   3-hydroxypropanoyl-CoA(4-) ⇌ Water + acryloyl-CoA(4-)  (cytoplasm)
   Genes: Herbaspirillum_huttiense_NFYY_53159__.RAST.CDS.4421 or Herbaspirillum_huttiense_NFYY_53159__.RAST.CDS.4310 or Herbaspirillum_huttiense_NFYY_53159__.RAST.CDS.1150 or Herbaspirillum_huttiense_NFYY_53159__.RAST.CDS.3985 or Herbaspirillum_huttiense_NFYY_53159__.RAST.CDS.275 or Herbaspirillum_huttiense_NFYY_53159__.RAST.CDS.277 or Herbaspirillum_huttiense_NFYY_53159__.RAST.CDS.1154
Subsystem: Carbon fixation pathways in prokaryotes

1. 4-Nitrophenyl phosphate phosphohydrolase, EC 3.1.3.1, 3.1.3.2, 3.1.3.41
   4-nitrophenyl phosphate(2-) + Water → proton + hydrogenphosphate + 4-Hydroxynitrobenzene, p-Nitrophenol  (cytoplasm)
   Genes: Herbaspirillum_huttiense_NFYY_53159__.RAST.CDS.3023 or Herbaspirillum_huttiense_NFYY_53159__.RAST.CDS.4703 or Herbaspirillum_huttiense_NFYY_53159__.RAST.CDS.3054 or Herbaspirillum_huttiense_NFYY_53159__.RAST.CDS.2857
2. Acylamide aminohydrolase, EC 3.5.1.4
   Benzamide + Water → benzoate + Ammonium  (cytoplasm)
   Genes: Herbaspirillum_huttiense_NFYY_53159__.RAST.CDS.3626 or Herbaspirillum_huttiense_NFYY_53159__.RAST.CDS.2907
Subsystem: Aminobenzoate degradation

1. Benzamide diffusion extracellular to periplasm
   Benzamide [extracellular] ⇌ Benzamide [periplasm]
Subsystem: Transport, extracellular

1. Glucose-1-Phosphate Thymidylyltransferase, EC 2.7.7.24
   dTTP + D-Glucose 1-phosphate + proton → dTDP-glucose(2-) + Diphosphate  (cytoplasm)
   Genes: Herbaspirillum_huttiense_NFYY_53159__.RAST.CDS.550 or Herbaspirillum_huttiense_NFYY_53159__.RAST.CDS.798
2. DTDPglucose 4, 6-Dehydratase, EC 4.2.1.46
   dTDP-glucose(2-) → dTDP-4-dehydro-6-deoxy-alpha-D-glucose(2-) + Water  (cytoplasm)
   Genes: Herbaspirillum_huttiense_NFYY_53159__.RAST.CDS.548 or Herbaspirillum_huttiense_NFYY_53159__.RAST.CDS.4670
Subsystem: Nucleotide sugar metabolism

1. glutamyl-tRNA reductase, EC 1.2.1.70
   L-Glutamyl-tRNA(Glu) + proton + Nicotinamide adenine dinucleotide phosphate - reduced → L-Glutamate 1-semialdehyde + Nicotinamide adenine dinucleotide phosphate + tRNA (Glu)  (cytoplasm)
   Genes: Herbaspirillum_huttiense_NFYY_53159__.RAST.CDS.4552
2. Glutamyl-tRNA synthetase, EC 6.1.1.17
   ATP + L-glutamate + tRNA (Glu) → AMP + L-Glutamyl-tRNA(Glu) + Diphosphate  (cytoplasm)
   Genes: Herbaspirillum_huttiense_NFYY_53159__.RAST.CDS.3277
Subsystem: tRNA Charging

1. Guanine Phosphoribosyltransferase, EC 2.4.2.22, 2.4.2.7, 2.4.2.8
   Guanine + 5-Phospho-alpha-D-ribose 1-diphosphate → GMP + Diphosphate  (cytoplasm)
   Genes: Herbaspirillum_huttiense_NFYY_53159__.RAST.CDS.3132
2. uracil phosphoribosyltransferase, EC 2.4.2.9
   5-Phospho-alpha-D-ribose 1-diphosphate + uracil → Diphosphate + UMP  (cytoplasm)
   Genes: (Herbaspirillum_huttiense_NFYY_53159__.RAST.CDS.544 or Herbaspirillum_huttiense_NFYY_53159__.RAST.CDS.795) and Herbaspirillum_huttiense_NFYY_53159__.RAST.CDS.544
Subsystem: Nucleotide salvage pathway

1. Carboxylic Acid Dissociation, EC 4.2.1.1
   Carbon dioxide + Water ⇌ proton + Bicarbonate  (cytoplasm)
   Genes: Herbaspirillum_huttiense_NFYY_53159__.RAST.CDS.3603
Subsystem: Miscellaneous

1. H+/K+ Gastric/Non-Gastric P-ATPase And ABC ATPase, periplasmatic, EC 3.6.3.10, 3.6.3.12
   ATP [cytoplasm] + Water [cytoplasm] + potassium [periplasm] → ADP [cytoplasm] + proton [periplasm] + potassium [cytoplasm] + hydrogenphosphate [cytoplasm]
2. NAD(P) transhydrogenase, periplasmatic, EC 1.6.1.1
   2 proton [periplasm] + Nicotinamide adenine dinucleotide - reduced [cytoplasm] + Nicotinamide adenine dinucleotide phosphate [cytoplasm] → 2 proton [cytoplasm] + Nicotinamide adenine dinucleotide [cytoplasm] + Nicotinamide adenine dinucleotide phosphate - reduced [cytoplasm]
Subsystem: Drug metabolism

1. isochorismatase, EC 3.3.2.1
   Water + Isochorismate → 2,3-Dihydro-2,3-dihydroxybenzoate + Pyruvate  (cytoplasm)
   Genes: Herbaspirillum_huttiense_NFYY_53159__.RAST.CDS.4986 or Herbaspirillum_huttiense_NFYY_53159__.RAST.CDS.823 or Herbaspirillum_huttiense_NFYY_53159__.RAST.CDS.1485 or Herbaspirillum_huttiense_NFYY_53159__.RAST.CDS.1483 or Herbaspirillum_huttiense_NFYY_53159__.RAST.CDS.2799
Subsystem: Biosynthesis of siderophore group nonribosomal peptides

1. phosphonoacetaldehyde hydrolase, EC 3.11.1.1
   Water + Phosphonoacetaldehyde → Acetaldehyde + hydrogenphosphate  (cytoplasm)
   Genes: Herbaspirillum_huttiense_NFYY_53159__.RAST.CDS.2899
Subsystem: Aminophosphonate metabolism

1. Inorganic Diphosphatase, EC 3.6.1.1
   Water + Diphosphate → proton + 2 hydrogenphosphate  (cytoplasm)
   Genes: Herbaspirillum_huttiense_NFYY_53159__.RAST.CDS.3100
Subsystem: Oxidative phosphorylation

1. Selenophosphate Synthase, EC 2.7.9.3
   ATP + Water + Selenide → AMP + hydrogenphosphate + Selenophosphate  (cytoplasm)
   Genes: Herbaspirillum_huttiense_NFYY_53159__.RAST.CDS.3353
Subsystem: Selenoamino acid metabolism